Organism: Trichophyton soudanense CBS 452.61. Proteins placed by automatic annotation (unreviewed entries).

Member: 2-(3-amino-3-carboxypropyl)histidine synthase (EC 2.5.1.108). Genes: H105_05788 (A0A022XN09)
  L-histidyl-[translation elongation factor 2] + S-adenosyl-L-methionine = 2-[(3S)-amino-3-carboxypropyl]-L-histidyl-[translation elongation factor 2] + S-methyl-5'-thioadenosine + H(+) [RHEA:36783]
Member: diphthine methyl ester synthase (EC 2.1.1.314). Genes: H105_01032 (A0A022Y458)
  2-[(3S)-amino-3-carboxypropyl]-L-histidyl-[translation elongation factor 2] + 4 S-adenosyl-L-methionine = diphthine methyl ester-[translation elongation factor 2] + 4 S-adenosyl-L-homocysteine + 3 H(+) [RHEA:42652]
Member. Genes: H105_01522 (A0A022Y3M3)
  [3Fe-4S](1+)-[protein] + Fe(2+)-[Dph3] = [3Fe-4S](0)-[protein] + Fe(3+)-[Dph3] [RHEA:71235]
  2 [3Fe-4S](0)-[protein] + 2 Fe(2+)-[Dph3] + NADH = 2 [4Fe-4S](1+)-[protein] + 2 [Dph3] + NAD(+) + H(+) [RHEA:71239]
Other members. Genes: H105_03516 (A0A022XVS5), H105_02002 (A0A022Y179)

Pathway: peptidyl-diphthamide biosynthesis (protein modification) in Trichophyton soudanense CBS 452.61.
